Organism: Acidovorax delafieldii 2AN. Proteins placed by automatic annotation (unreviewed entries).

Sub-pathway: UDP-N-acetyl-alpha-D-glucosamine from N-acetyl-alpha-D-glucosamine 1-phosphate
Step 1 of 1: UDP-N-acetylglucosamine diphosphorylase (EC 2.7.7.23); glucosamine-1-phosphate N-acetyltransferase (EC 2.3.1.157). Genes: glmU (AcdelDRAFT_4193, C5TBB3)
  N-acetyl-alpha-D-glucosamine 1-phosphate + UTP + H(+) = UDP-N-acetyl-alpha-D-glucosamine + diphosphate [RHEA:13509]
  alpha-D-glucosamine 1-phosphate + acetyl-CoA = N-acetyl-alpha-D-glucosamine 1-phosphate + CoA + H(+) [RHEA:13725]

Pathway: UDP-N-acetyl-alpha-D-glucosamine biosynthesis (nucleotide-sugar biosynthesis) in Acidovorax delafieldii 2AN.
